MapMan bin: Cell cycle organisation > organelle division > plastid division > FtsZ ring placement
Species: Prasinoderma coloniale
Database: MapMan bin assignment (PLAZA 5.0)
Identifier: 13.6.1.2
Parent bin: Cell cycle organisation > organelle division > plastid division
Child terms with annotated genes: Cell cycle organisation > organelle division > plastid division > FtsZ ring placement > assembly factor (MinE) (1); Cell cycle organisation > organelle division > plastid division > FtsZ ring placement > assembly regulator (ARC6) (1)

Cell cycle organisation > organelle division > plastid division > FtsZ ring placement > assembly factor (MinE) (1):
PRCOL_00005365

Cell cycle organisation > organelle division > plastid division > FtsZ ring placement > assembly regulator (ARC6) (1):
PRCOL_00000058
